Organism: Paenibacillus durus. Proteins placed by automatic annotation (unreviewed entries).

Sub-pathway: N(2)-acetyl-L-ornithine from L-glutamate
Step 1 of 4: amino-acid N-acetyltransferase (EC 2.3.1.1); glutamate N-acetyltransferase (EC 2.3.1.35). Genes: argJ (PDUR_25150, A0A089HUM9)
  L-glutamate + acetyl-CoA = N-acetyl-L-glutamate + CoA + H(+) [RHEA:24292]
  N(2)-acetyl-L-ornithine + L-glutamate = N-acetyl-L-glutamate + L-ornithine [RHEA:15349]
Step 2 of 4: acetylglutamate kinase (EC 2.7.2.8). Genes: argB (PDUR_25145, A0A089HRY6)
  N-acetyl-L-glutamate + ATP = N-acetyl-L-glutamyl 5-phosphate + ADP [RHEA:14629]
Step 3 of 4: N-acetyl-gamma-glutamyl-phosphate reductase (EC 1.2.1.38). Genes: argC (PDUR_25155, A0A089HWN8)
  N-acetyl-L-glutamate 5-semialdehyde + phosphate + NADP(+) = N-acetyl-L-glutamyl 5-phosphate + NADPH + H(+) [RHEA:21588]
Step 4 of 4: acetylornithine transaminase (EC 2.6.1.11). Genes: argD (PDUR_25140, A0A089HVL0)
  N(2)-acetyl-L-ornithine + 2-oxoglutarate = N-acetyl-L-glutamate 5-semialdehyde + L-glutamate [RHEA:18049]

Sub-pathway: carbamoyl phosphate from bicarbonate
Step 1 of 1: carbamoyl-phosphate synthase (glutamine-hydrolyzing) (EC 6.3.5.5); carbamoyl-phosphate synthase (ammonia) (EC 6.3.4.16). Genes: carB (PDUR_19670, A0A089HU55)
  hydrogencarbonate + L-glutamine + 2 ATP + H2O = carbamoyl phosphate + L-glutamate + 2 ADP + phosphate + 2 H(+) [RHEA:18633]
  hydrogencarbonate + NH4(+) + 2 ATP = carbamoyl phosphate + 2 ADP + phosphate + 2 H(+) [RHEA:18029]

Sub-pathway: L-arginine from L-ornithine and carbamoyl phosphate
Step 2 of 3: argininosuccinate synthase (EC 6.3.4.5). Genes: argG (PDUR_25130, A0A089HWN1)
  L-citrulline + L-aspartate + ATP = 2-(N(omega)-L-arginino)succinate + AMP + diphosphate + H(+) [RHEA:10932]
Step 3 of 3: argininosuccinate lyase (EC 4.3.2.1). Genes: argH (PDUR_25125, A0A089HUM3)
  2-(N(omega)-L-arginino)succinate = fumarate + L-arginine [RHEA:24020]

Not placed at a step:
Other members. Genes: argR (PDUR_18355, A0A089HRD2)

Pathway: L-arginine biosynthesis (amino-acid biosynthesis) in Paenibacillus durus.
